Phosphatidylglycerol biosynthesis in Pan paniscus

Class: Phospholipid metabolism. Proteins placed by automatic annotation (unreviewed entries).

Sub-pathway: phosphatidylglycerol from CDP-diacylglycerol
Step 1 of 2: CDP-diacylglycerol--glycerol-3-phosphate 1-phosphatidyltransferase (EC 2.7.8.5). Genes: ENSPPAG00000030088.1 (A0A2R9A9B8)
  a CDP-1,2-diacyl-sn-glycerol + sn-glycerol 3-phosphate = a 1,2-diacyl-sn-glycero-3-phospho-(1'-sn-glycero-3'-phosphate) + CMP + H(+) [RHEA:12593]
